superpathay of heme b biosynthesis from glutamate

Organism: Kalanchoe laxiflora
Source: KlaxifloraCyc enzyme list, placed on PMN pathways by enzyme name (computationally predicted pathway/genome database)

Identifier: PWY-5918
Pathway class: Heme b Biosynthesis
Sub-pathways: heme b biosynthesis I (aerobic); tetrapyrrole biosynthesis I (from glutamate)
Linked pathways: L-glutamate -> L-glutamate Biosynthesis
Evidence in the reference record: computational

Summary (from the reference record of this pathway):
Heme (protoheme, heme b) is an iron-containing prosthetic group found in many essential proteins including cytochromes and heme-containing globins. In addition to its role in oxidative metabolism, heme also functions as a regulatory molecule in transcription, translation, protein targeting, protein stability, and cellular differentiation. Heme is a porphyrin member of the cyclic tetrapyrroles. Even though it is biosynthesized as protoheme, different derivatives of protoheme can be formed that differ in modifications to the porphyrin ring, including how it is bound to the protein, such as heme o, heme a, heme c, and heme d. The protoheme biosynthetic pathway shown here is found in some bacteria (including Escherichia coli), archaea, and plants. In these organisms the tetrapyrrole biosynthesis pathway starts with glutamate (see above and tetrapyrrole biosynthesis I (from glutamate)). In many other organisms, including animals, fungi, apicomplexan protozoa (such as the malaria parasite Plasmodium falciparum [PMID 15144063]), and members of the α-proteobacteria, the tetrapyrrole biosynthesis pathway starts with glycine and succinyl-CoA. Both the glycine and glutamate pathways are present in the chloroplast-containing Euglena gracilis (reviewed in [PMID 13680202, 15576047, 12051904, 16093570]).

Reaction steps:
[tetrapyrrole biosynthesis I (from glutamate)]
1. a tRNAglu + L-glutamate + ATP => an L-glutamyl-[tRNAGlu] + diphosphate + AMP (EC 6.1.1.17; GLURS-RXN)
   no enzyme is linked to this step in the database
2. an L-glutamyl-[tRNAGlu] + NADPH + H+ => (S)-4-amino-5-oxopentanoate + NADP+ + a tRNAglu (EC 1.2.1.70; GLUTRNAREDUCT-RXN)
   enzyme: glutamyl-tRNA reductase, encoded by Kalax.0099s0068, Kalax.0702s0016, Kalax.0088s0016, Kalax.0218s0013, Kalax.1620s0004, Kalax.0067s0054
3. (S)-4-amino-5-oxopentanoate => 5-aminolevulinate (EC 5.4.3.8; GSAAMINOTRANS-RXN)
   enzyme: glutamate-1-semialdehyde aminotransferase, encoded by Kalax.0203s0044, Kalax.0007s0200
4. 2 5-aminolevulinate => H+ + 2 H2O + porphobilinogen (EC 4.2.1.24; PORPHOBILSYNTH-RXN)
   enzyme: porphobilinogen synthase, encoded by Kalax.0727s0010, Kalax.0507s0020
5. 4 porphobilinogen + H2O => preuroporphyrinogen + 4 ammonium (EC 2.5.1.61; OHMETHYLBILANESYN-RXN)
   enzyme: hydroxymethylbilane synthase, encoded by Kalax.0360s0056, Kalax.0067s0072
6. preuroporphyrinogen => uroporphyrinogen-III + H2O (EC 4.2.1.75; UROGENIIISYN-RXN)
   enzyme: uroporphyrinogen-III synthase, encoded by Kalax.0026s0177, Kalax.0057s0036
[heme b biosynthesis I (aerobic)]
7. uroporphyrinogen-III + 4 H+ => coproporphyrinogen III + 4 CO2 (EC 4.1.1.37; UROGENDECARBOX-RXN)
   enzyme: uroporphyrinogen decarboxylase, encoded by Kalax.0679s0007, Kalax.0034s0019, Kalax.0012s0259, Kalax.0065s0035, Kalax.1948s0001
8. coproporphyrinogen III + dioxygen + 2 H+ => protoporphyrinogen IX + 2 CO2 + 2 H2O (EC 1.3.3.3; RXN0-1461)
   enzyme: coproporphyrinogen III oxidase, encoded by Kalax.0157s0035, Kalax.0307s0018, Kalax.0187s0046, Kalax.0408s0038
9. protoporphyrinogen IX + 3 dioxygen => protoporphyrin IX + 3 hydrogen peroxide (EC 1.3.3.4; PROTOPORGENOXI-RXN)
   enzyme: protoporphyrinogen oxidase, encoded by Kalax.1310s0001, Kalax.0198s0048, Kalax.1336s0002, Kalax.0145s0055
10. protoporphyrin IX + Fe2+ => protoheme + 2 H+ (EC 4.98.1.1; PROTOHEMEFERROCHELAT-RXN; location: periplasm (sensu Gram-negative Bacteria), cytosol)
   enzyme: ferrochelatase, encoded by Kalax.0036s0115, Kalax.0305s0029, Kalax.0503s0019, Kalax.0810s0022, Kalax.1129s0005, Kalax.0016s0186

Genes (33): Kalax.0099s0068, Kalax.0702s0016, Kalax.0088s0016, Kalax.0218s0013, Kalax.1620s0004, Kalax.0067s0054, Kalax.0203s0044, Kalax.0007s0200, Kalax.0727s0010, Kalax.0507s0020, Kalax.0360s0056, Kalax.0067s0072, Kalax.0026s0177, Kalax.0057s0036, Kalax.0679s0007, Kalax.0034s0019, Kalax.0012s0259, Kalax.0065s0035, Kalax.1948s0001, Kalax.0157s0035, Kalax.0307s0018, Kalax.0187s0046, Kalax.0408s0038, Kalax.1310s0001, Kalax.0198s0048, Kalax.1336s0002, Kalax.0145s0055, Kalax.0036s0115, Kalax.0305s0029, Kalax.0503s0019, Kalax.0810s0022, Kalax.1129s0005, Kalax.0016s0186
